A KEGG organism pathway
Organism: Pseudomonas corrugata (Prokaryotes > Bacteria > other Gammaproteobacteria > Pseudomonas)
Genes are placed on KEGG's reference pathway by orthology. The organism may not use every step.

## Reaction sequence 1
1. Oxaloacetate => Phosphoenolpyruvate. ATP + Oxaloacetate <=> ADP + Phosphoenolpyruvate + CO2 (R00341, EC 4.1.1.49). Catalysed by phosphoenolpyruvate carboxykinase (ATP): AXG94_16595.
2. Phosphoenolpyruvate <=> 2-Phospho-D-glycerate. 2-Phospho-D-glycerate <=> Phosphoenolpyruvate + H2O (R00658, EC 4.2.1.11). Catalysed by enolase 1/2/3: eno (AXG94_21280).
3. 2-Phospho-D-glycerate <=> 3-Phospho-D-glycerate (R01518, EC 5.4.2.12). Catalysed by 2,3-bisphosphoglycerate-independent phosphoglycerate mutase: AXG94_16930.
4. 3-Phospho-D-glycerate <=> 3-Phospho-D-glyceroyl phosphate. ATP + 3-Phospho-D-glycerate <=> ADP + 3-Phospho-D-glyceroyl phosphate (R01512, EC 2.7.2.3). Catalysed by phosphoglycerate kinase: AXG94_13310.
5. 3-Phospho-D-glyceroyl phosphate <=> D-Glyceraldehyde 3-phosphate. D-Glyceraldehyde 3-phosphate + Orthophosphate + NAD+ <=> 3-Phospho-D-glyceroyl phosphate + NADH + H+ (R01061, EC 1.2.1.12). Catalysed by glyceraldehyde 3-phosphate dehydrogenase (phosphorylating): gapA (AXG94_21985), AXG94_24775.
6. D-Glyceraldehyde 3-phosphate <=> Glycerone phosphate (R01015, EC 5.3.1.1). Catalysed by triosephosphate isomerase (TIM): AXG94_19420.
7. Glycerone phosphate + D-Glyceraldehyde 3-phosphate <=> D-Fructose 1,6-bisphosphate. D-Fructose 1,6-bisphosphate <=> Glycerone phosphate + D-Glyceraldehyde 3-phosphate (R01068, EC 4.1.2.13). Catalysed by fructose-bisphosphate aldolase, class II: AXG94_13295.
8. D-Fructose 1,6-bisphosphate => D-Fructose 6-phosphate. D-Fructose 1,6-bisphosphate + H2O <=> D-Fructose 6-phosphate + Orthophosphate (R00762, EC 3.1.3.11). Catalysed by fructose-1,6-bisphosphatase I: AXG94_17020.

## Reaction sequence 2
1. Pyruvate + Thiamin diphosphate => 2-(alpha-Hydroxyethyl)thiamine diphosphate. Pyruvate + Thiamin diphosphate <=> 2-(alpha-Hydroxyethyl)thiamine diphosphate + CO2 (R00014, EC 1.2.4.1). Catalysed by pyruvate dehydrogenase E1 component: aceE (AXG94_17615).
2. 2-(alpha-Hydroxyethyl)thiamine diphosphate + Enzyme N6-(lipoyl)lysine <=> [Dihydrolipoyllysine-residue acetyltransferase] S-acetyldihydrolipoyllysine + Thiamin diphosphate (R03270, EC 1.2.4.1). Catalysed by pyruvate dehydrogenase E1 component: aceE.
3. [Dihydrolipoyllysine-residue acetyltransferase] S-acetyldihydrolipoyllysine <=> Acetyl-CoA + Enzyme N6-(dihydrolipoyl)lysine. Acetyl-CoA + Enzyme N6-(dihydrolipoyl)lysine <=> CoA + [Dihydrolipoyllysine-residue acetyltransferase] S-acetyldihydrolipoyllysine (R02569, EC 2.3.1.12). Catalysed by pyruvate dehydrogenase E2 component (dihydrolipoyllysine-residue acetyltransferase): AXG94_01195, AXG94_17610.
- Alternative to steps 1-3: Pyruvate => Acetyl-CoA. Pyruvate + CoA + NAD+ <=> Acetyl-CoA + CO2 + NADH + H+ (R00209, EC 1.2.1.104). Catalysed by pyruvate dehydrogenase E1 component: aceE; dihydrolipoyl dehydrogenase: AXG94_04500, AXG94_07550; pyruvate dehydrogenase E2 component (dihydrolipoyllysine-residue acetyltransferase): AXG94_01195, AXG94_17610.
4. Enzyme N6-(dihydrolipoyl)lysine <=> Enzyme N6-(lipoyl)lysine. Enzyme N6-(dihydrolipoyl)lysine + NAD+ <=> Enzyme N6-(lipoyl)lysine + NADH + H+ (R07618, EC 1.8.1.4). Catalysed by dihydrolipoyl dehydrogenase: AXG94_04500, AXG94_07550.

## Reaction sequence 3 (genes listed for only part of it)
1. alpha-D-Glucose => alpha-D-Glucose 6-phosphate. ATP + alpha-D-Glucose <=> ADP + alpha-D-Glucose 6-phosphate (R01786, EC 2.7.1.2). Catalysed by glucokinase: AXG94_21995.
2. alpha-D-Glucose 6-phosphate <=> D-Fructose 6-phosphate (R13199, EC 5.3.1.9). Catalysed by glucose-6-phosphate isomerase: AXG94_10915.
3. D-Fructose 6-phosphate => D-Fructose 1,6-bisphosphate. Reaction R00756 or R05805. No gene is listed for this step.
4. D-Fructose 1,6-bisphosphate <=> Glycerone phosphate + D-Glyceraldehyde 3-phosphate. Reaction R01068 (AXG94_13295), as in step 7 of reaction sequence 1.
5. Glycerone phosphate <=> D-Glyceraldehyde 3-phosphate. Reaction R01015 (AXG94_19420), as in step 6 of reaction sequence 1.
6. D-Glyceraldehyde 3-phosphate <=> 3-Phospho-D-glyceroyl phosphate. Reaction R01061 (gapA, AXG94_24775), as in step 5 of reaction sequence 1.
7. 3-Phospho-D-glyceroyl phosphate <=> 3-Phospho-D-glycerate. Reaction R01512 (AXG94_13310), as in step 4 of reaction sequence 1.
8. 3-Phospho-D-glycerate <=> 2-Phospho-D-glycerate. Reaction R01518 (AXG94_16930), as in step 3 of reaction sequence 1.
9. 2-Phospho-D-glycerate <=> Phosphoenolpyruvate. Reaction R00658 (eno), as in step 2 of reaction sequence 1.
10. Phosphoenolpyruvate => Pyruvate. ATP + Pyruvate <=> ADP + Phosphoenolpyruvate (R00200, EC 2.7.1.40). Catalysed by pyruvate kinase: AXG94_07655, AXG94_09405.

## Further reactions
- alpha-D-Glucose <=> beta-D-Glucose (R01602, EC 5.1.3.3). Catalysed by aldose 1-epimerase: AXG94_04475, AXG94_25490.
- beta-D-Glucose => beta-D-Glucose 6-phosphate. ATP + beta-D-Glucose <=> ADP + beta-D-Glucose 6-phosphate (R01600, EC 2.7.1.2). Catalysed by glucokinase: AXG94_21995.
- alpha-D-Glucose 6-phosphate <=> beta-D-Glucose 6-phosphate (R02739, EC 5.1.3.15, 5.3.1.9). Catalysed by glucose-6-phosphate 1-epimerase: AXG94_14930; glucose-6-phosphate isomerase: AXG94_10915.
- alpha-D-Glucose 6-phosphate <=> beta-D-Fructose 6-phosphate (R02740, EC 5.3.1.9). Catalysed by glucose-6-phosphate isomerase: AXG94_10915.
- D-Glyceraldehyde 3-phosphate => 3-Phospho-D-glycerate. D-Glyceraldehyde 3-phosphate + NADP+ + H2O <=> 3-Phospho-D-glycerate + NADPH + H+ (R01058, EC 1.2.1.9). Catalysed by glyceraldehyde-3-phosphate dehydrogenase (NADP+): AXG94_01065.
- Pyruvate <=> Phosphoenolpyruvate. ATP + Pyruvate + H2O <=> AMP + Phosphoenolpyruvate + Orthophosphate (R00199, EC 2.7.9.2). Catalysed by pyruvate, water dikinase: AXG94_24320.
- Acetate => Acetyl-CoA. ATP + Acetate + CoA <=> AMP + Diphosphate + Acetyl-CoA (R00235, EC 6.2.1.1). Catalysed by acetyl-CoA synthetase: AXG94_01745, AXG94_08530, AXG94_10920.
- Acetaldehyde <=> Acetate. Acetaldehyde + NAD+ + H2O <=> Acetate + NADH + H+ (R00710, EC 1.2.1.3). Catalysed by aldehyde dehydrogenase (NAD+): AXG94_01985, AXG94_05130.
- Acetaldehyde <=> Acetate. Acetaldehyde + NADP+ + H2O <=> Acetate + NADPH + H+ (R00711, EC 1.2.1.-). Catalysed by aldehyde dehydrogenase: AXG94_01435, AXG94_11745.
- Ethanol <=> Acetaldehyde. Ethanol + NADP+ <=> Acetaldehyde + NADPH + H+ (R00746, EC 1.1.1.2). Catalysed by alcohol dehydrogenase (NADP+): AXG94_06995.
- Ethanol <=> Acetaldehyde. Ethanol + NAD+ <=> Acetaldehyde + NADH + H+ (R00754, EC 1.1.1.1). Catalysed by S-(hydroxymethyl)glutathione dehydrogenase / alcohol dehydrogenase: AXG94_21300, AXG94_26105; alcohol dehydrogenase, propanol-preferring: AXG94_26260; alcohol dehydrogenase: AXG94_22440.
- D-Glucose 1-phosphate <=> alpha-D-Glucose 6-phosphate (R00959, EC 5.4.2.2). Catalysed by phosphoglucomutase: AXG94_02630; phosphomannomutase / phosphoglucomutase: AXG94_14480.
- Ethanol <=> Acetaldehyde. Ethanol + 2 Ferricytochrome c <=> 2 Ferrocytochrome c + Acetaldehyde + 2 H+ (R05198, EC 1.1.2.8). Catalysed by alcohol dehydrogenase (cytochrome c): AXG94_01405, AXG94_01430.

## Compounds on the reference map, across all species
Pyruvate; Acetyl-CoA; D-Glucose; Acetate; Oxaloacetate; Thiamin diphosphate; Phosphoenolpyruvate; Acetaldehyde; D-Fructose 6-phosphate; D-Glucose 1-phosphate; Glycerone phosphate; D-Glyceraldehyde 3-phosphate; (S)-Lactate; 3-Phospho-D-glycerate; beta-D-Glucose; 3-Phospho-D-glyceroyl phosphate; alpha-D-Glucose; D-Fructose 1,6-bisphosphate; Ethanol; 2-Phospho-D-glycerate; alpha-D-Glucose 6-phosphate; 2,3-Bisphospho-D-glycerate; beta-D-Glucose 6-phosphate; Salicin; 2-(alpha-Hydroxyethyl)thiamine diphosphate; Arbutin; Arbutin 6-phosphate; Salicin 6-phosphate; Enzyme N6-(lipoyl)lysine; Enzyme N6-(dihydrolipoyl)lysine; [Dihydrolipoyllysine-residue acetyltransferase] S-acetyldihydrolipoyllysine

The pathway described above: Glycolysis / Gluconeogenesis - Pseudomonas corrugata
KEGG pathway pcg00010
Class: Metabolism > Carbohydrate metabolism

Glycolysis is the process of converting glucose into pyruvate and generating small amounts of ATP (energy) and NADH (reducing power). It is a central pathway that produces important precursor metabolites: six-carbon compounds of glucose-6P and fructose-6P and three-carbon compounds of glycerone-P, glyceraldehyde-3P, glycerate-3P, phosphoenolpyruvate, and pyruvate. Acetyl-CoA, another important precursor metabolite, is produced by oxidative decarboxylation of pyruvate. When the enzyme genes of this pathway are examined in completely sequenced genomes, the reaction steps of three-carbon compounds from glycerone-P to pyruvate form a conserved core module, which is found in almost all organisms and which sometimes contains operon structures in bacterial genomes. Gluconeogenesis is a synthesis pathway of glucose from noncarbohydrate precursors. It is essentially a reversal of glycolysis with minor variations of alternative paths.

## Modules complete in this genome
- Glycolysis, core module involving three-carbon compounds (M00002)
- Gluconeogenesis, oxaloacetate => fructose-6P (M00003)
- Pyruvate oxidation, pyruvate => acetyl-CoA (M00307)

## Related pathways
- Citrate cycle (TCA cycle); Pentose phosphate pathway; Starch and sucrose metabolism; Pyruvate metabolism; Propanoate metabolism; Carbon fixation by Calvin cycle
